Pathway: Fatty acid degradation - Methylocella silvestris
KEGG pathway msl00071
Organism: Methylocella silvestris (Prokaryotes > Bacteria > Alphaproteobacteria > Methylocella)
Derived from the reference map by orthology, which does not show that the pathway is active here.
Class: Metabolism > Lipid metabolism

beta-Oxidation (module M00087, partly present):
1. Palmitoyl-CoA => trans-Hexadec-2-enoyl-CoA. Reaction R01279. No gene is listed for this step.
2. trans-Hexadec-2-enoyl-CoA <=> (S)-3-Hydroxyhexadecanoyl-CoA. (S)-3-Hydroxyhexadecanoyl-CoA <=> trans-Hexadec-2-enoyl-CoA + H2O (R04738, EC 4.2.1.17). Catalysed by 3-hydroxyacyl-CoA dehydrogenase / enoyl-CoA hydratase / 3-hydroxybutyryl-CoA epimerase / enoyl-CoA isomerase: Msil_1395.
3. (S)-3-Hydroxyhexadecanoyl-CoA <=> 3-Oxopalmitoyl-CoA. (S)-3-Hydroxyhexadecanoyl-CoA + NAD+ <=> 3-Oxopalmitoyl-CoA + NADH + H+ (R04737, EC 1.1.1.35). Catalysed by 3-hydroxyacyl-CoA dehydrogenase / enoyl-CoA hydratase / 3-hydroxybutyryl-CoA epimerase / enoyl-CoA isomerase: Msil_1395; 3-hydroxyacyl-CoA dehydrogenase: Msil_1742.
4. 3-Oxopalmitoyl-CoA <=> Tetradecanoyl-CoA + Acetyl-CoA. Tetradecanoyl-CoA + Acetyl-CoA <=> CoA + 3-Oxopalmitoyl-CoA (R03991, EC 2.3.1.16). Catalysed by acetyl-CoA acyltransferase: Msil_1743.
5. Tetradecanoyl-CoA => trans-Tetradec-2-enoyl-CoA. Reaction R03990. No gene is listed for this step.
6. trans-Tetradec-2-enoyl-CoA <=> (S)-3-Hydroxytetradecanoyl-CoA. (S)-3-Hydroxytetradecanoyl-CoA <=> trans-Tetradec-2-enoyl-CoA + H2O (R04740, EC 4.2.1.17). Catalysed by 3-hydroxyacyl-CoA dehydrogenase / enoyl-CoA hydratase / 3-hydroxybutyryl-CoA epimerase / enoyl-CoA isomerase: Msil_1395.
7. (S)-3-Hydroxytetradecanoyl-CoA <=> 3-Oxotetradecanoyl-CoA. (S)-3-Hydroxytetradecanoyl-CoA + NAD+ <=> 3-Oxotetradecanoyl-CoA + NADH (R04739, EC 1.1.1.35). Catalysed by 3-hydroxyacyl-CoA dehydrogenase / enoyl-CoA hydratase / 3-hydroxybutyryl-CoA epimerase / enoyl-CoA isomerase: Msil_1395; 3-hydroxyacyl-CoA dehydrogenase: Msil_1742.
8. 3-Oxotetradecanoyl-CoA <=> Lauroyl-CoA + Acetyl-CoA. Lauroyl-CoA + Acetyl-CoA <=> CoA + 3-Oxotetradecanoyl-CoA (R03858, EC 2.3.1.16). Catalysed by acetyl-CoA acyltransferase: Msil_1743.
9. Lauroyl-CoA => 2-trans-Dodecenoyl-CoA. Reaction R03857. No gene is listed for this step.
10. 2-trans-Dodecenoyl-CoA <=> (S)-3-Hydroxydodecanoyl-CoA. (S)-3-Hydroxydodecanoyl-CoA <=> 2-trans-Dodecenoyl-CoA + H2O (R04170, EC 4.2.1.17). Catalysed by 3-hydroxyacyl-CoA dehydrogenase / enoyl-CoA hydratase / 3-hydroxybutyryl-CoA epimerase / enoyl-CoA isomerase: Msil_1395.
11. (S)-3-Hydroxydodecanoyl-CoA <=> 3-Oxododecanoyl-CoA. (S)-3-Hydroxydodecanoyl-CoA + NAD+ <=> 3-Oxododecanoyl-CoA + NADH + H+ (R04741, EC 1.1.1.35). Catalysed by 3-hydroxyacyl-CoA dehydrogenase / enoyl-CoA hydratase / 3-hydroxybutyryl-CoA epimerase / enoyl-CoA isomerase: Msil_1395; 3-hydroxyacyl-CoA dehydrogenase: Msil_1742.
12. 3-Oxododecanoyl-CoA <=> Decanoyl-CoA + Acetyl-CoA. Decanoyl-CoA + Acetyl-CoA <=> CoA + 3-Oxododecanoyl-CoA (R04742, EC 2.3.1.16). Catalysed by acetyl-CoA acyltransferase: Msil_1743.
13. Decanoyl-CoA => trans-Dec-2-enoyl-CoA. Reaction R04754. No gene is listed for this step.
14. trans-Dec-2-enoyl-CoA <=> (S)-Hydroxydecanoyl-CoA. (S)-Hydroxydecanoyl-CoA <=> trans-Dec-2-enoyl-CoA + H2O (R04744, EC 4.2.1.17). Catalysed by 3-hydroxyacyl-CoA dehydrogenase / enoyl-CoA hydratase / 3-hydroxybutyryl-CoA epimerase / enoyl-CoA isomerase: Msil_1395.
15. (S)-Hydroxydecanoyl-CoA <=> 3-Oxodecanoyl-CoA. (S)-Hydroxydecanoyl-CoA + NAD+ <=> 3-Oxodecanoyl-CoA + NADH + H+ (R04743, EC 1.1.1.35). Catalysed by 3-hydroxyacyl-CoA dehydrogenase: Msil_1742.
16. 3-Oxodecanoyl-CoA <=> Octanoyl-CoA + Acetyl-CoA. Octanoyl-CoA + Acetyl-CoA <=> CoA + 3-Oxodecanoyl-CoA (R03778, EC 2.3.1.16). Catalysed by acetyl-CoA acyltransferase: Msil_1743.
17. Octanoyl-CoA => trans-Oct-2-enoyl-CoA. Reaction R03777. No gene is listed for this step.
18. trans-Oct-2-enoyl-CoA <=> (S)-3-Hydroxyoctanoyl-CoA. (S)-3-Hydroxyoctanoyl-CoA <=> trans-Oct-2-enoyl-CoA + H2O (R04746, EC 4.2.1.17). Catalysed by 3-hydroxyacyl-CoA dehydrogenase / enoyl-CoA hydratase / 3-hydroxybutyryl-CoA epimerase / enoyl-CoA isomerase: Msil_1395.
19. (S)-3-Hydroxyoctanoyl-CoA <=> 3-Oxooctanoyl-CoA. (S)-3-Hydroxyoctanoyl-CoA + NAD+ <=> 3-Oxooctanoyl-CoA + NADH + H+ (R04745, EC 1.1.1.35). Catalysed by 3-hydroxyacyl-CoA dehydrogenase / enoyl-CoA hydratase / 3-hydroxybutyryl-CoA epimerase / enoyl-CoA isomerase: Msil_1395; 3-hydroxyacyl-CoA dehydrogenase: Msil_1742.
20. 3-Oxooctanoyl-CoA <=> Hexanoyl-CoA + Acetyl-CoA. Hexanoyl-CoA + Acetyl-CoA <=> CoA + 3-Oxooctanoyl-CoA (R04747, EC 2.3.1.16). Catalysed by acetyl-CoA acyltransferase: Msil_1743.
21. Hexanoyl-CoA => trans-Hex-2-enoyl-CoA. Reaction R04751. No gene is listed for this step.
22. trans-Hex-2-enoyl-CoA <=> (S)-Hydroxyhexanoyl-CoA. (S)-Hydroxyhexanoyl-CoA <=> trans-Hex-2-enoyl-CoA + H2O (R04749, EC 4.2.1.17). Catalysed by 3-hydroxyacyl-CoA dehydrogenase / enoyl-CoA hydratase / 3-hydroxybutyryl-CoA epimerase / enoyl-CoA isomerase: Msil_1395.
23. (S)-Hydroxyhexanoyl-CoA <=> 3-Oxohexanoyl-CoA. (S)-Hydroxyhexanoyl-CoA + NAD+ <=> 3-Oxohexanoyl-CoA + NADH + H+ (R04748, EC 1.1.1.35). Catalysed by 3-hydroxyacyl-CoA dehydrogenase / enoyl-CoA hydratase / 3-hydroxybutyryl-CoA epimerase / enoyl-CoA isomerase: Msil_1395; 3-hydroxyacyl-CoA dehydrogenase: Msil_1742.
24. 3-Oxohexanoyl-CoA <=> Butanoyl-CoA + Acetyl-CoA. Acetyl-CoA + Butanoyl-CoA <=> CoA + 3-Oxohexanoyl-CoA (R01177, EC 2.3.1.16, 2.3.1.9). Catalysed by acetyl-CoA C-acetyltransferase: Msil_2996; acetyl-CoA acyltransferase: Msil_1743.
25. Butanoyl-CoA => Crotonoyl-CoA. Reaction R01175. No gene is listed for this step.
26. Crotonoyl-CoA <=> (S)-3-Hydroxybutanoyl-CoA. (S)-3-Hydroxybutanoyl-CoA <=> Crotonoyl-CoA + H2O (R03026, EC 4.2.1.17). Catalysed by 3-hydroxyacyl-CoA dehydrogenase / enoyl-CoA hydratase / 3-hydroxybutyryl-CoA epimerase / enoyl-CoA isomerase: Msil_1395.
27. (S)-3-Hydroxybutanoyl-CoA <=> Acetoacetyl-CoA. (S)-3-Hydroxybutanoyl-CoA + NAD+ <=> Acetoacetyl-CoA + NADH + H+ (R01975, EC 1.1.1.35). Catalysed by 3-hydroxyacyl-CoA dehydrogenase / enoyl-CoA hydratase / 3-hydroxybutyryl-CoA epimerase / enoyl-CoA isomerase: Msil_1395; 3-hydroxyacyl-CoA dehydrogenase: Msil_1742.
28. Acetoacetyl-CoA <=> Acetyl-CoA. 2 Acetyl-CoA <=> CoA + Acetoacetyl-CoA (R00238, EC 2.3.1.16, 2.3.1.9). Catalysed by acetyl-CoA C-acetyltransferase: Msil_2996; acetyl-CoA acyltransferase: Msil_1743.

Further reactions:
Hexadecanoic acid <=> Palmitoyl-CoA. ATP + Hexadecanoic acid + CoA <=> AMP + Palmitoyl-CoA + Diphosphate (R01280, EC 6.2.1.3). Catalysed by long-chain-fatty-acid---CoA ligase: Msil_0307, Msil_3431.
(S)-3-Hydroxybutanoyl-CoA <=> (R)-3-Hydroxybutanoyl-CoA (R03276, EC 5.1.2.3). Catalysed by 3-hydroxyacyl-CoA dehydrogenase / enoyl-CoA hydratase / 3-hydroxybutyryl-CoA epimerase / enoyl-CoA isomerase: Msil_1395.
cis,cis-3,6-Dodecadienoyl-CoA <=> trans,cis-Lauro-2,6-dienoyl-CoA (R04756, EC 5.3.3.8). Catalysed by 3-hydroxyacyl-CoA dehydrogenase / enoyl-CoA hydratase / 3-hydroxybutyryl-CoA epimerase / enoyl-CoA isomerase: Msil_1395.
Primary alcohol <=> Aldehyde. Primary alcohol + NAD+ <=> Aldehyde + NADH + H+ (R00623, EC 1.1.1.1). Catalysed by alcohol dehydrogenase, propanol-preferring: Msil_2439, Msil_1821.
Oxidized rubredoxin => Reduced rubredoxin. 2 Reduced rubredoxin + NAD+ + H+ <=> 2 Oxidized rubredoxin + NADH (R02000, EC 1.18.1.3). Catalysed by 3-phenylpropionate/trans-cinnamate dioxygenase ferredoxin reductase component: Msil_0457, Msil_1470.

Modules complete in this genome:
beta-Oxidation, acyl-CoA synthesis (M00086)
